Folate biosynthesis - Blastomonas fulva
KEGG pathway bfw00790
Organism: Blastomonas fulva (Prokaryotes > Bacteria > Alphaproteobacteria > Blastomonas)
Derived from the reference map by orthology, which does not show that the pathway is active here.
Class: Metabolism > Metabolism of cofactors and vitamins

## Molybdenum cofactor biosynthesis, GTP => molybdenum cofactor (module M00880, complete in this genome)
1. GTP => (8S)-3',8-Cyclo-7,8-dihydroguanosine 5'-triphosphate. GTP + S-Adenosyl-L-methionine + Reduced acceptor <=> (8S)-3',8-Cyclo-7,8-dihydroguanosine 5'-triphosphate + 5'-Deoxyadenosine + L-Methionine + Acceptor (R09394, EC 4.1.99.22). Catalysed by GTP 3',8-cyclase: B5J99_15685.
2. (8S)-3',8-Cyclo-7,8-dihydroguanosine 5'-triphosphate => Precursor Z. (8S)-3',8-Cyclo-7,8-dihydroguanosine 5'-triphosphate + H2O <=> Precursor Z + Diphosphate (R11372, EC 4.6.1.17). Catalysed by cyclic pyranopterin monophosphate synthase: B5J99_12240.
3. Precursor Z => Molybdopterin. Precursor Z + 2 Thiocarboxy-[sulfur-carrier protein] <=> Molybdopterin + 2 Sulfur-carrier protein (R09395, EC 2.8.1.12). Catalysed by molybdopterin synthase catalytic subunit: B5J99_15675.
4. Molybdopterin => Adenylated molybdopterin. ATP + Molybdopterin <=> Diphosphate + Adenylated molybdopterin (R09726, EC 2.7.7.75). Catalysed by molybdopterin adenylyltransferase: B5J99_14205.
5. Adenylated molybdopterin => Molybdoenzyme molybdenum cofactor. Adenylated molybdopterin + Molybdate <=> Molybdoenzyme molybdenum cofactor + AMP + H2O (R09735, EC 2.10.1.1). Catalysed by molybdopterin molybdotransferase: B5J99_12235.

## Tetrahydrofolate biosynthesis, GTP => THF (module M00126, partly present)
1. GTP => Formamidopyrimidine nucleoside triphosphate. GTP + H2O <=> Formamidopyrimidine nucleoside triphosphate (R00428, EC 3.5.4.16). Catalysed by GTP cyclohydrolase IA: B5J99_15885.
2. Formamidopyrimidine nucleoside triphosphate => 2,5-Diaminopyrimidine nucleoside triphosphate. Formamidopyrimidine nucleoside triphosphate + H2O <=> 2,5-Diaminopyrimidine nucleoside triphosphate + Formate (R05046, EC 3.5.4.16). Catalysed by GTP cyclohydrolase IA: B5J99_15885.
3. 2,5-Diaminopyrimidine nucleoside triphosphate <=> 2,5-Diamino-6-(5'-triphosphoryl-3',4'-trihydroxy-2'-oxopentyl)-amino-4-oxopyrimidine (R05048, EC 3.5.4.16). Catalysed by GTP cyclohydrolase IA: B5J99_15885.
4. 2,5-Diamino-6-(5'-triphosphoryl-3',4'-trihydroxy-2'-oxopentyl)-amino-4-oxopyrimidine => 7,8-Dihydroneopterin 3'-triphosphate. 7,8-Dihydroneopterin 3'-triphosphate + H2O <=> 2,5-Diamino-6-(5'-triphosphoryl-3',4'-trihydroxy-2'-oxopentyl)-amino-4-oxopyrimidine (R04639, EC 3.5.4.16). Catalysed by GTP cyclohydrolase IA: B5J99_15885.
5. 7,8-Dihydroneopterin 3'-triphosphate => Dihydroneopterin phosphate. Reaction R04638. No gene is listed for this step.
6. Dihydroneopterin phosphate => 7,8-Dihydroneopterin. Reaction R04621. No gene is listed for this step.
- Alternative to steps 5-6: 7,8-Dihydroneopterin 3'-triphosphate => 7,8-Dihydroneopterin. 7,8-Dihydroneopterin 3'-triphosphate + 3 H2O <=> 7,8-Dihydroneopterin + 3 Orthophosphate (R04620, EC 3.1.3.1). Catalysed by alkaline phosphatase: B5J99_18605; alkaline phosphatase D: B5J99_15495, B5J99_17765.
7. 7,8-Dihydroneopterin => 6-(Hydroxymethyl)-7,8-dihydropterin. Reaction R03504. No gene is listed for this step.
8. 6-(Hydroxymethyl)-7,8-dihydropterin => 6-Hydroxymethyl-7,8-dihydropterin diphosphate. ATP + 6-(Hydroxymethyl)-7,8-dihydropterin <=> AMP + 6-Hydroxymethyl-7,8-dihydropterin diphosphate (R03503, EC 2.7.6.3). Catalysed by 2-amino-4-hydroxy-6-hydroxymethyldihydropteridine diphosphokinase: B5J99_17045.
9. From the product of step 7: 6-(Hydroxymethyl)-7,8-dihydropterin => Dihydropteroate. 6-(Hydroxymethyl)-7,8-dihydropterin + 4-Aminobenzoate <=> Dihydropteroate + H2O (R03066, EC 2.5.1.15). Catalysed by dihydropteroate synthase: B5J99_15790.
10. From the product of step 8: 6-Hydroxymethyl-7,8-dihydropterin diphosphate => Dihydropteroate. 6-Hydroxymethyl-7,8-dihydropterin diphosphate + 4-Aminobenzoate <=> Diphosphate + Dihydropteroate (R03067, EC 2.5.1.15). Catalysed by dihydropteroate synthase: B5J99_15790.
11. Dihydropteroate => Dihydrofolate. ATP + Dihydropteroate + L-Glutamate <=> ADP + Orthophosphate + Dihydrofolate (R02237, EC 6.3.2.12, 6.3.2.17). Catalysed by dihydrofolate synthase / folylpolyglutamate synthase: B5J99_07480.
12. Dihydrofolate <=> Tetrahydrofolate. Tetrahydrofolate + NAD+ <=> Dihydrofolate + NADH + H+ (R00936, EC 1.5.1.3). Catalysed by dihydrofolate reductase: B5J99_16330. Alternatively: Tetrahydrofolate + NADP+ <=> Dihydrofolate + NADPH + H+ (R00939, EC 1.5.1.3). Catalysed by dihydrofolate reductase: B5J99_16330.

## PreQ1 biosynthesis, GTP => 7-Aminomethyl-7-deazaguanine (module M00988, partly present)
1. GTP => Formamidopyrimidine nucleoside triphosphate. Reaction R00428 (B5J99_15885), as in step 1 of module M00126.
2. Formamidopyrimidine nucleoside triphosphate => 2,5-Diaminopyrimidine nucleoside triphosphate. Reaction R05046 (B5J99_15885), as in step 2 of module M00126.
3. 2,5-Diaminopyrimidine nucleoside triphosphate => 2,5-Diamino-6-(5'-triphosphoryl-3',4'-trihydroxy-2'-oxopentyl)-amino-4-oxopyrimidine. Reaction R05048 (B5J99_15885), as in step 3 of module M00126.
4. 2,5-Diamino-6-(5'-triphosphoryl-3',4'-trihydroxy-2'-oxopentyl)-amino-4-oxopyrimidine => 7,8-Dihydroneopterin 3'-triphosphate. Reaction R04639 (B5J99_15885), as in step 4 of module M00126.
5. 7,8-Dihydroneopterin 3'-triphosphate => 6-Carboxy-5,6,7,8-tetrahydropterin. Reaction R09959. No gene is listed for this step.
6. 6-Carboxy-5,6,7,8-tetrahydropterin => 7-Carboxy-7-carbaguanine. 6-Carboxy-5,6,7,8-tetrahydropterin <=> 7-Carboxy-7-carbaguanine + Ammonia (R10002, EC 4.3.99.3). Catalysed by 7-carboxy-7-deazaguanine synthase: B5J99_07630.
7. 7-Carboxy-7-carbaguanine => 7-Cyano-7-carbaguanine. 2 ATP + Ammonia + 7-Carboxy-7-carbaguanine <=> 2 AMP + 2 Diphosphate + 7-Cyano-7-carbaguanine (R09978, EC 6.3.4.20). Catalysed by 7-cyano-7-deazaguanine synthase: B5J99_11340.
8. 7-Cyano-7-carbaguanine => 7-Aminomethyl-7-carbaguanine. 7-Aminomethyl-7-carbaguanine + 2 NADP+ <=> 7-Cyano-7-carbaguanine + 2 NADPH + 2 H+ (R07605, EC 1.7.1.13). Catalysed by 7-cyano-7-deazaguanine reductase: B5J99_15210.

## Further reactions
- GTP => 2,5-Diamino-6-(5-phospho-D-ribosylamino)pyrimidin-4(3H)-one. GTP + 4 H2O <=> Formate + 2,5-Diamino-6-(5-phospho-D-ribosylamino)pyrimidin-4(3H)-one + 2 Orthophosphate (R00425, EC 3.5.4.25). Catalysed by GTP cyclohydrolase II: B5J99_06755; 3,4-dihydroxy 2-butanone 4-phosphate synthase / GTP cyclohydrolase II: B5J99_06960.
- Dihydrofolate <=> Folate. Dihydrofolate + NAD+ <=> Folate + NADH + H+ (R02235, EC 1.5.1.3). Catalysed by dihydrofolate reductase: B5J99_16330.
- Folate => Tetrahydrofolate. Tetrahydrofolate + 2 NAD+ <=> Folate + 2 NADH + 2 H+ (R00937, EC 1.5.1.3). Catalysed by dihydrofolate reductase: B5J99_16330.
- Tetrahydrofolate <=> THF-L-glutamate. ATP + Tetrahydrofolate + L-Glutamate <=> ADP + Orthophosphate + THF-L-glutamate (R00942, EC 6.3.2.17). Catalysed by dihydrofolate synthase / folylpolyglutamate synthase: B5J99_07480.
- Folate => Tetrahydrofolate. Tetrahydrofolate + 2 NADP+ <=> Folate + 2 NADPH + 2 H+ (R00940, EC 1.5.1.3). Catalysed by dihydrofolate reductase: B5J99_16330.
- Dihydrofolate <=> Folate. Dihydrofolate + NADP+ <=> Folate + NADPH + H+ (R02236, EC 1.5.1.3). Catalysed by dihydrofolate reductase: B5J99_16330.
- Tetrahydrobiopterin => 4a-Hydroxytetrahydrobiopterin. L-Phenylalanine + Tetrahydrobiopterin + Oxygen <=> L-Tyrosine + 4a-Hydroxytetrahydrobiopterin (R07211, EC 1.14.16.1). Catalysed by phenylalanine-4-hydroxylase: B5J99_18455.
- 4a-Hydroxytetrahydrobiopterin => Dihydrobiopterin. 4a-Hydroxytetrahydrobiopterin <=> Dihydrobiopterin + H2O (R04734, EC 4.2.1.96). Catalysed by 4a-hydroxytetrahydrobiopterin dehydratase: B5J99_00250.
- 7,8-Dihydrobiopterin => Tetrahydrobiopterin. Tetrahydrobiopterin + NADP+ <=> 7,8-Dihydrobiopterin + NADPH + H+ (R11765, EC 1.5.1.3). Catalysed by dihydrofolate reductase: B5J99_16330.
- Molybdoenzyme molybdenum cofactor => Guanylyl molybdenum cofactor. Molybdoenzyme molybdenum cofactor + GTP <=> Guanylyl molybdenum cofactor + Diphosphate (R11581, EC 2.7.7.77). Catalysed by molybdenum cofactor guanylyltransferase: B5J99_05930.
- Chorismate => 4-Amino-4-deoxychorismate. Chorismate + L-Glutamine <=> 4-Amino-4-deoxychorismate + L-Glutamate (R01716, EC 2.6.1.85). Catalysed by para-aminobenzoate synthetase / 4-amino-4-deoxychorismate lyase: B5J99_16380.
- 4-Amino-4-deoxychorismate => 4-Aminobenzoate. 4-Amino-4-deoxychorismate <=> 4-Aminobenzoate + Pyruvate (R05553, EC 4.1.3.38). Catalysed by para-aminobenzoate synthetase / 4-amino-4-deoxychorismate lyase: B5J99_16380.
- THF-polyglutamate <=> THF-polyglutamate. ATP + THF-polyglutamate(n) + L-Glutamate <=> ADP + Orthophosphate + THF-polyglutamate(n+1) (R04241, EC 6.3.2.17). Catalysed by dihydrofolate synthase / folylpolyglutamate synthase: B5J99_07480.

## Modules complete in this genome
- Molybdenum cofactor biosynthesis, GTP => molybdenum cofactor (M00880)
